One subsystem of EMBL GEMs Azorhizobium caulinodans ORS 571, a genome-scale metabolic model of Azorhizobium caulinodans ORS 571: 4 reactions and 3 genes.
The model file names no subsystems; reactions are grouped by the subsystem or pathway that their identifiers have in BiGG, VMH, KEGG or MetaCyc, so a group may be only a fragment of its pathway.

1. Adenylate kinase (d form)
   DAMP + DATP ⇌ 2 DADP  (cytosol)
   Genes: WP_012171059.1

2. Adenylate kinase
   CMP + CTP ⇌ 2 CDP  (cytosol)
   Genes: WP_012171059.1

3. Adenylate kinase
   CTP + DCMP ⇌ CDP + DCDP  (cytosol)
   Genes: WP_012171059.1

4. Sulfate adenylyltransferase, EC 2.7.7.4
   ATP + H+ + Sulfate → Adenosine 5'-phosphosulfate + Diphosphate  (cytosol)
   Genes: WP_012169458.1 and WP_012169459.1

Subsystem: Nucleotides